Organism: Oceanobacillus picturae. Proteins placed by automatic annotation (unreviewed entries).

Sub-pathway: L-homoserine from L-aspartate
Step 1 of 3: aspartate kinase (EC 2.7.2.4). Genes: yclM (BN988_00398, W9A834), lysC (BN988_00637, W9B6A7)
  L-aspartate + ATP = 4-phospho-L-aspartate + ADP [RHEA:23776]
Step 2 of 3: aspartate-semialdehyde dehydrogenase (EC 1.2.1.11). Genes: asd (BN988_00638, W9AHN4)
  L-aspartate 4-semialdehyde + phosphate + NADP(+) = 4-phospho-L-aspartate + NADPH + H(+) [RHEA:24284]
Step 3 of 3: homoserine dehydrogenase (EC 1.1.1.3). Genes: hom (BN988_02469, W9AMQ4)
  L-homoserine + NADP(+) = L-aspartate 4-semialdehyde + NADPH + H(+) [RHEA:15761]

Sub-pathway: O-acetyl-L-homoserine from L-homoserine
Step 1 of 1: homoserine O-acetyltransferase (EC 2.3.1.31). Genes: metX (BN988_03728, W9AQJ6)
  L-homoserine + acetyl-CoA = O-acetyl-L-homoserine + CoA [RHEA:13701]

Pathway: L-methionine biosynthesis via de novo pathway (amino-acid biosynthesis) in Oceanobacillus picturae.
